Organism: Octodon degus. Proteins placed by automatic annotation (unreviewed entries).

Sub-pathway: protein N(6)-(lipoyl)lysine from lipoate
Step 2 of 2: lipoyl amidotransferase (EC 2.3.1.200). Genes: Lipt1 (A0A6P3EWE1)
  N(6)-[(R)-lipoyl]-L-lysyl-[glycine-cleavage complex H protein] + L-lysyl-[lipoyl-carrier protein] = L-lysyl-[glycine-cleavage complex H protein] + N(6)-[(R)-lipoyl]-L-lysyl-[lipoyl-carrier protein] [RHEA:16413]
  (R)-lipoyl-5'-AMP + L-lysyl-[lipoyl-carrier protein] = N(6)-[(R)-lipoyl]-L-lysyl-[lipoyl-carrier protein] + AMP + 2 H(+) [RHEA:20473]

Pathway: protein lipoylation via exogenous pathway (protein modification) in Octodon degus.
